# Carbohydrate metabolism > sucrose metabolism

Organism: Vaccinium macrocarpon
Source: MapMan bin assignment (PLAZA 5.0)

Carbohydrate metabolism > sucrose metabolism > triose-phosphate translocation (3):
- vmacro01319
- vmacro01322
- vmacro15933

Carbohydrate metabolism > sucrose metabolism > biosynthesis (20):
- vmacro11187
- vmacro18513
- vmacro21635
- vmacro10673
- vmacro00398
- vmacro01799
- vmacro15942
- vmacro13603
- vmacro03070
- vmacro00633
- vmacro08817
- vmacro20476
- vmacro07731
- vmacro07173
- vmacro11029
- vmacro13604
- vmacro20474
- vmacro09613
- vmacro13806
- vmacro05541

Carbohydrate metabolism > sucrose metabolism > translocation (1):
vmacro16340

Carbohydrate metabolism > sucrose metabolism > degradation (25):
- vmacro02246
- vmacro03105
- vmacro14367
- vmacro21723
- vmacro19779
- vmacro18778
- vmacro17383
- vmacro18046
- vmacro01584
- vmacro00761
- vmacro09871
- vmacro00646
- vmacro17080
- vmacro15144
- vmacro00134
- vmacro09903
- vmacro15166
- vmacro05436
- vmacro11224
- vmacro14273
- vmacro00230
- vmacro10850
- vmacro06736
- vmacro20463
- vmacro06254

Carbohydrate metabolism > sucrose metabolism > regulation of sucrose/starch partitioning (1):
vmacro02947

Identifier: 3.1
Parent bin: Carbohydrate metabolism
Child terms with annotated genes: Carbohydrate metabolism > sucrose metabolism > triose-phosphate translocation (3); Carbohydrate metabolism > sucrose metabolism > biosynthesis (20); Carbohydrate metabolism > sucrose metabolism > translocation (1); Carbohydrate metabolism > sucrose metabolism > degradation (25); Carbohydrate metabolism > sucrose metabolism > regulation of sucrose/starch partitioning (1)
